A KEGG organism pathway
Organism: Bos taurus (cow) (Eukaryotes > Animals > Mammals > Artiodactyla)
Projected from a reference pathway through KEGG orthologs, so not all of it need apply to this organism.

[Interactions and regulation (reference wiring, genes placed by orthology)]
* RSPO1 group (RSPO1, RSPO2, RSPO3, RSPO4) is linked to LGR4/LGR5/LGR6 (relation type not given).
* RSPO1 group inhibits RNF43 and ZNRF3.
* ZNRF3 inhibits FZD2 group (FZD2, FZD3, FZD4, FZD5, FZD8, FZD6, FZD1, FZD7, FZD10, FZD9).
* FZD2 group acts indirectly on DVL1/DVL3/DVL2.
* DVL1/DVL3/DVL2 inhibits GSK3B.
* DVL1/DVL3/DVL2 binds CSNK2A1/CSNK2A2/CSNK2B.
* GSK3B binds FRAT1/FRAT2.
* GSK3B inhibits CTNNB1 by phosphorylation.
* FRAT1/FRAT2 binds DVL1/DVL3/DVL2.
* CTNNB1 activates TCF7 group (TCF7, TCF7L1, TCF7L2, LEF1).
* TCF7 group induces expression of MYC, JUN, FOSL1, CCND1/CCND2/CCND3, PPARD and MMP7.
* RNF43 inhibits FZD2 group.
* PORCN/101905588 [PORCN] activates WNT2B group (WNT2B, WNT2, WNT3A, WNT3, WNT4, WNT5B, WNT5A, WNT6, WNT7B, WNT7A, WNT8B, WNT8A, WNT9A, WNT9B, WNT10A, WNT10B, WNT11, WNT16, WNT1).
* WNT2B group activates FZD2 group and LRP5/LRP6.
* LRP5/LRP6 binds FZD2 group.
* CER1 inhibits WNT2B group.
* NOTUM inhibits WNT2B group.
* SERPINF1 inhibits LRP5/LRP6.
* SFRP1 group (SFRP1, SFRP2, FRZB, SFRP4, SFRP5) inhibits WNT2B group and FZD2 group.
* CXXC4 inhibits DVL1/DVL3/DVL2.
* PRKACA/PRKACB binds PSEN1.
* PRKACA/PRKACB inhibits GSK3B.
* PRKACA/PRKACB phosphorylates CTNNB1.
* PSEN1 activates CTNNB1.
* CSNK1A1 group (CSNK1A1, CSNK1B, 100138998 [CSNK1A], 613515 [CSNK1A]) binds AXIN1/AXIN2 and CTNNB1.
* AXIN1/AXIN2 binds CSNK1E, DVL1/DVL3/DVL2, GSK3B, APC2/APC and CTNNB1.
* APC2/APC binds CTNNB1 and DVL1/DVL3/DVL2.
* LZTS2 inhibits CTNNB1.
* MAP3K7 phosphorylates NLK.
* NLK inhibits TCF7 group by phosphorylation.
* CHD8 inhibits CTNNB1.
* RUVBL1 binds TCF7 group and CTNNB1.
* SMAD4 activates TCF7 group.
* EP300/CREBBP binds TCF7 group.
* WIF1 inhibits WNT2B group.
* DKK1/DKK4/DKK2 inhibits LRP5/LRP6.
* SOST inhibits LRP5/LRP6.
* BAMBI activates LRP5/LRP6 and FZD2 group by binding.
* BAMBI activates DVL1/DVL3/DVL2.
* APCDD1/APCDD1L inhibits WNT2B group and LRP5/LRP6.
* NKD1/NKD2 activates DVL1/DVL3/DVL2.
* NKD1/NKD2 inhibits DVL1/DVL3/DVL2.
* DVL1/DVL3/DVL2 acts indirectly on RAC1/RAC2/RAC3.
* DVL1/DVL3/DVL2 binds VANGL1/VANGL2 and PRICKLE4 group (PRICKLE4, PRICKLE3, PRICKLE2, PRICKLE1).
* PRICKLE4 group binds VANGL1/VANGL2.
* RAC1/RAC2/RAC3 activates MAPK9/MAPK10/MAPK8.
* SENP2 inhibits DVL1/DVL3/DVL2.
* TP53 acts indirectly on SIAH1 group (SIAH1, 100140342 [SIAH1], 100336539 [SIAH1], 101906182 [SIAH1], 101907097 [SIAH1], 112445131 [SIAH1]).
* SIAH1 group binds CACYBP and CTNNB1.
* CACYBP binds SKP1.
* SKP1 binds TBL1X/TBL1XR1.
* TBL1X/TBL1XR1 binds APC2/APC.
* TBL1X/TBL1XR1 ubiquitinates CTNNB1.
* APC2/APC binds SKP1.
* BTRC/FBXW11 ubiquitinates CTNNB1.
* BTRC/FBXW11 binds SKP1.
* SKP1 binds CUL1/112446327 [CUL1].
* CUL1/112446327 [CUL1] binds RBX1/780968 [RBX1].
* CTNNBIP1 inhibits CTNNB1.
* MCC inhibits CCAR2.
* CCAR2 inhibits SIRT1.
* SIRT1 inhibits CTNNB1.
* SOX17 inhibits TCF7 group.
* CTBP2/CTBP1 inhibits TCF7 group.
* TLE7 group (TLE7, TLE4, TLE6, TLE3, TLE2) inhibits TCF7 group.
* CTNND2 inhibits TCF7 group.
* RHOA acts indirectly on MAPK9/MAPK10/MAPK8.
* RHOA dissociates from DAAM1/DAAM2.
* RHOA activates ROCK2.
* DAAM1/DAAM2 binds DVL1/DVL3/DVL2.
* WNT11 activates FZD2 group.
* FZD2 group binds GPC4, ROR1/ROR2 and RYK.
* INVS binds DVL1/DVL3/DVL2.
* WNT5B/WNT5A activates FZD2 group.
* FZD2 group acts indirectly on PLCB4 group (PLCB4, PLCB1, PLCB2, PLCB3).
* PLCB4 group is linked to CAMK2G group (CAMK2G, CAMK2B, CAMK2A, CAMK2D), PPP3CA group (PPP3CA, PPP3CC, PPP3CB, PPP3R1, PPP3R2) and PRKCA/PRKCB/PRKCG via Calcium cation.
* PPP3CA group dephosphorylates NFATC1 group (NFATC1, NFATC2, NFATC3, NFATC4).

[Genes]
* 100138998: casein kinase I [K08957; EC 2.7.11.1]
* 100140342: LOW QUALITY PROTEIN: E3 ubiquitin-protein ligase SIAH1-like [K04506; EC 2.3.2.27]
* 100336539: E3 ubiquitin-protein ligase SIAH1-like [K04506; EC 2.3.2.27]
* LGR6 (100336662): leucine-rich repeat-containing G-protein coupled receptor 6 isoform X1 [K08399]
* WNT7B (100337066): protein Wnt-7b isoform X1 [K00572]
* 101905588: protein-serine O-palmitoleoyltransferase porcupine-like [K00181; EC 2.3.1.250]
* CXXC4 (101905713): LOW QUALITY PROTEIN: CXXC-type zinc finger protein 4 [K03344]
* 101906182: E3 ubiquitin-protein ligase SIAH1-like [K04506; EC 2.3.2.27]
* 101907097: E3 ubiquitin-protein ligase SIAH1-like [K04506; EC 2.3.2.27]
* 112445131: E3 ubiquitin-protein ligase SIAH1-like [K04506; EC 2.3.2.27]
* 112446327: cullin-1-like [K03347]
* EP300 (112446776): histone acetyltransferase p300 [K04498; EC 2.3.1.48]
* PRICKLE4 (132343618): prickle-like protein 4 isoform X1 [K04511]
* JUN (280831): transcription factor Jun [K04448]
* FRZB (281170): secreted frizzled-related protein 3 precursor [K25481]
* SERPINF1 (281386): pigment epithelium-derived factor precursor [K19614]
* RAC1 (281440): ras-related C3 botulinum toxin substrate 1 [K04392]
* TP53 (281542): cellular tumor antigen p53 [K04451]
* CTBP2 (281730): C-terminal-binding protein 2 [K04496; EC 1.1.1.428]
* PLCB4 (281985): 1-phosphatidylinositol 4,5-bisphosphate phosphodiesterase beta-4 [K05858; EC 3.1.4.11]
* PRKCA (282001): protein kinase C alpha type [K02677; EC 2.7.11.13]
* PRKCG (282002): protein kinase C gamma type [K19663; EC 2.7.11.13]
* ROCK2 (282041): rho-associated protein kinase 2 [K17388; EC 2.7.11.39]
* SFRP1 (282068): secreted frizzled-related protein 1 precursor [K02166]
* SFRP5 (282069): secreted frizzled-related protein 5 precursor [K02222]
* CAMK2G (282162): calcium/calmodulin-dependent protein kinase type II subunit gamma [K04515; EC 2.7.11.17]
* PPP3R1 (282321): calcineurin subunit B type 1 [K06268]
* PRKACA (282322): cAMP-dependent protein kinase catalytic subunit alpha [K04345; EC 2.7.11.11]
* PRKACB (282323): cAMP-dependent protein kinase catalytic subunit beta [K04345; EC 2.7.11.11]
* PRKCB (282325): protein kinase C beta type [K19662; EC 2.7.11.13]
* CSNK2A1 (282419): casein kinase II subunit alpha [K03097; EC 2.7.11.1]
* CSNK2A2 (282420): casein kinase II subunit alpha' [K03097; EC 2.7.11.1]
* CSNK1A1 (282684): casein kinase I isoform alpha [K08957; EC 2.7.11.1]
* PSEN1 (282705): presenilin-1 [K04505; EC 3.4.23.-]
* CBY1 (282859): protein chibby homolog 1 [K23402]
* SOST (282880): sclerostin precursor [K16834]
* MMP7 (286794): matrilysin precursor [K01397; EC 3.4.24.23]
* PPP3CA (286852): protein phosphatase 3 catalytic subunit alpha [K04348; EC 3.1.3.16]
* PLCB1 (287026): 1-phosphatidylinositol 4,5-bisphosphate phosphodiesterase beta-1 [K05858; EC 3.1.4.11]
* RAC2 (327671): ras-related C3 botulinum toxin substrate 2 [K07860]
* RHOA (338049): transforming protein RhoA [K04513]
* PPARD (353106): peroxisome proliferator-activated receptor delta [K04504]
* CUL1 (407228): cullin-1 [K03347]
* FZD4 (445416): frizzled-4 precursor [K02354]
* FZD1 (445417): frizzled-1 [K02432]
* FZD6 (445418): frizzled-6 [K02376]
* FZD3 (445419): frizzled-3 precursor [K02329]
* WNT2B (445420): protein Wnt-2b [K00182]
* WNT2 (493729): protein Wnt-2 precursor [K00182]
* AXIN1 (504357): axin-1 [K02157]
* LZTS2 (504411): leucine zipper putative tumor suppressor 2 [K26471]
* DKK1 (504445): dickkopf-related protein 1 [K02165]
* WNT6 (505075): protein Wnt-6 precursor [K00445]
* TLE7 (505120): transducin-like enhancer protein 7 isoform X2 [K04497]
* LGR4 (505423): leucine-rich repeat-containing G-protein coupled receptor 4 precursor [K04309]
* CREBBP (505453): CREB-binding protein [K04498; EC 2.3.1.48]
* FRAT1 (505664): proto-oncogene FRAT1 [K03069]
* CHD8 (507111): chromodomain-helicase-DNA-binding protein 8 [K04494; EC 5.6.2.-]
* CCAR2 (507114): cell cycle and apoptosis regulator protein 2 [K25816]
* NLK (507204): serine/threonine-protein kinase NLK [K04468; EC 2.7.11.24]
* WNT5B (508008): protein Wnt-5b precursor [K00444]
* CER1 (508019): cerberus [K01645]
* PLCB2 (508888): 1-phosphatidylinositol 4,5-bisphosphate phosphodiesterase beta-2 [K05858; EC 3.1.4.11]
* TLE4 (508893): transducin-like enhancer protein 4 [K04497]
* APCDD1 (509040): protein APCDD1 isoform X2 [K25812]
* DKK4 (509338): dickkopf-related protein 4 [K02165]
* PRICKLE3 (509780): prickle planar cell polarity protein 3 [K04511]
* SFRP2 (510821): secreted frizzled-related protein 2 precursor [K02176]
* MYC (511077): myc proto-oncogene protein [K04377]
* NFATC1 (511224): nuclear factor of activated T-cells, cytoplasmic 1 [K04446]
* WNT9A (511308): protein Wnt-9a [K01064]
* RUVBL1 (511475): ruvB-like 1 [K04499; EC 5.6.2.4]
* TLE6 (511478): transducin-like enhancer protein 6 isoform X1 [K04497]
* AXIN2 (511619): axin-2 [K04385]
* RSPO1 (511675): R-spondin-1 precursor [K19471]
* VANGL1 (513056): vang-like protein 1 [K04510]
* CTBP1 (513131): C-terminal-binding protein 1 isoform X1 [K04496; EC 1.1.1.428]
* DAAM1 (513742): disheveled-associated activator of morphogenesis 1 [K04512]
* TLE3 (514326): transducin-like enhancer protein 3 [K04497]
* CCDC88C (515039): protein Daple [K25811]
* SMAD3 (515125): mothers against decapentaplegic homolog 3 [K23605]
* TCF7L1 (515303): transcription factor 7-like 1 isoform X1 [K04490]
* FZD10 (515323): frizzled-10 precursor [K02842]
* PLCB3 (515669): 1-phosphatidylinositol 4,5-bisphosphate phosphodiesterase beta-3 [K05858; EC 3.1.4.11]
* TBL1X (515972): F-box-like/WD repeat-containing protein TBL1X [K04508]
* ANKRD6 (516065): ankyrin repeat domain-containing protein 6 [K21435]
* RSPO4 (517783): R-spondin-4 [K23099]
* SFRP4 (518004): secreted frizzled-related protein 4 precursor [K02185]
* RBX1 (518880): E3 ubiquitin-protein ligase RBX1 [K03868; EC 2.3.2.32]
* LGR5 (520189): leucine-rich repeat-containing G-protein coupled receptor 5 precursor [K04308]
* VANGL2 (520544): vang-like protein 2 [K04510]
* FZD9 (521364): LOW QUALITY PROTEIN: frizzled-9 [K02842]
* CELSR1 (522422): cadherin EGF LAG seven-pass G-type receptor 1 isoform X1 [K04600]
* WNT3A (522467): protein Wnt-3a [K00312]
* DVL1 (523325): segment polarity protein dishevelled homolog DVL-1 [K02353]
* CTNND2 (523661): catenin delta-2 isoform X2 [K23491]
* CELSR3 (523793): cadherin EGF LAG seven-pass G-type receptor 3 precursor [K04602]
* FZD7 (524255): frizzled-7 precursor [K02432]
* CCND1 (524530): G1/S-specific cyclin-D1 [K04503]
* CAMK2B (525416): calcium/calmodulin-dependent protein kinase type II subunit beta [K04515; EC 2.7.11.17]
* NOTUM (525682): palmitoleoyl-protein carboxylesterase NOTUM [K19882; EC 3.1.1.98]
* APC2 (526572): adenomatous polyposis coli protein 2 isoform X1 [K02085]
* MAP3K7 (529146): mitogen-activated protein kinase kinase kinase 7 [K04427; EC 2.7.11.25]
* INVS (529698): inversin [K19626]
* WNT5A (530005): protein Wnt-5a [K00444]
* BAMBI (530147): BMP and activin membrane-bound inhibitor homolog precursor [K10162]
* NFATC2 (530401): nuclear factor of activated T-cells, cytoplasmic 2 isoform X1 [K17332]
* CAMK2A (530719): calcium/calmodulin-dependent protein kinase type II subunit alpha [K04515; EC 2.7.11.17]
* FOSL1 (531389): fos-related antigen 1 [K04502]
* CAMK2D (532713): calcium/calmodulin-dependent protein kinase type II subunit delta [K04515; EC 2.7.11.17]
* APC (533233): adenomatous polyposis coli protein [K02085]
* PPP3CC (533527): serine/threonine-protein phosphatase 2B catalytic subunit gamma isoform [K04348; EC 3.1.3.16]
* TLE2 (533595): transducin-like enhancer protein 2 isoform X3 [K04497]
* WIF1 (533672): wnt inhibitory factor 1 precursor [K01691]
* WNT7A (533782): protein Wnt-7a [K00572]
* SOX17 (534010): transcription factor SOX-17 [K04495]
* BTRC (534072): F-box/WD repeat-containing protein 1A [K03362]
* MAPK9 (534125): mitogen-activated protein kinase 9 [K04440; EC 2.7.11.24]
* LRP5 (534450): low-density lipoprotein receptor-related protein 5 isoform X1 [K03068]
* RSPO3 (534650): R-spondin-3 precursor [K23098]
* SIAH1 (534655): E3 ubiquitin-protein ligase SIAH1 [K04506; EC 2.3.2.27]
* LEF1 (535399): lymphoid enhancer-binding factor 1 [K04492]
* ZNRF3 (535441): E3 ubiquitin-protein ligase ZNRF3 [K16273; EC 2.3.2.27]
* RSPO2 (536121): R-spondin-2 precursor [K23097]
* LRP6 (536328): low-density lipoprotein receptor-related protein 6 isoform X2 [K03068]
* PRICKLE2 (537192): prickle-like protein 2 isoform X2 [K04511]
* WNT10A (537330): protein Wnt-10a precursor [K01357]
* MAPK10 (537631): mitogen-activated protein kinase 10 isoform 2 [K04440; EC 2.7.11.24]
* CELSR2 (538194): cadherin EGF LAG seven-pass G-type receptor 2 precursor [K04601]
* FZD2 (538507): frizzled-2 [K02235]
* FZD5 (538536): frizzled-5 [K02375]
* WNT16 (538627): protein Wnt-16 precursor [K01558]
* WNT8B (538720): protein Wnt-8b [K00714]
* CTNNB1 (539003): catenin beta-1 [K02105]
* FRAT2 (539144): GSK-3-binding protein FRAT2 [K03096]
* CCN4 (539163): CCN family member 4 isoform X1 [K22471]
* DVL3 (539203): segment polarity protein dishevelled homolog DVL-3 isoform X2 [K02353]
* CSNK2B (539235): casein kinase II subunit beta [K03115]
* WNT10B (539337): protein Wnt-10b [K01357]
* SENP2 (539639): sentrin-specific protease 2 [K03345; EC 3.4.22.68]
* MAPK8 (539941): mitogen-activated protein kinase 8 [K04440; EC 2.7.11.24]
* GPC4 (540179): glypican-4 precursor [K08110]
* WNT8A (540199): protein Wnt-8a [K00714]
* SMAD4 (540248): mothers against decapentaplegic homolog 4 [K04501]
* PORCN (540373): protein-serine O-palmitoleoyltransferase porcupine [K00181; EC 2.3.1.250]
* TCF7L2 (540481): transcription factor 7-like 2 [K04491]
* CCND3 (540547): G1/S-specific cyclin-D3 [K10152]
* FBXW11 (540642): F-box/WD repeat-containing protein 11 isoform X3 [K03362]
* WNT1 (540662): proto-oncogene Wnt-1 precursor [K03209]
* WNT3 (540753): proto-oncogene Wnt-3 precursor [K00312]
* NFATC3 (541127): nuclear factor of activated T-cells, cytoplasmic 3 [K17333]
* DKK2 (541161): dickkopf-related protein 2 precursor [K02165]
* WNT9B (541243): protein Wnt-9b [K01064]
* WNT11 (613288): protein Wnt-11 [K01384]
* 613515: LOW QUALITY PROTEIN: casein kinase I [K08957; EC 2.7.11.1]
* SIRT1 (613629): NAD-dependent protein deacetylase sirtuin-1 [K11411; EC 2.3.1.286]
* DVL2 (614312): segment polarity protein dishevelled homolog DVL-2 [K02353]
* TBL1XR1 (614346): F-box-like/WD repeat-containing protein TBL1XR1 [K04508]
* CTNNBIP1 (614630): beta-catenin-interacting protein 1 [K04493]
* CCND2 (615414): G1/S-specific cyclin-D2 [K10151]
* SKP1 (615427): S-phase kinase-associated protein 1 [K03094]
* MCC (616704): colorectal mutant cancer protein [K26734]
* FZD8 (616913): frizzled-8 [K02375]
* APCDD1L (617376): protein APCDD1-like [K25812]
* PPP3R2 (617585): calcineurin subunit B type 2 [K06268]
* CACYBP (618428): calcyclin-binding protein [K04507]
* NKD1 (618586): protein naked cuticle homolog 1 [K03213]
* RAC3 (619066): ras-related C3 botulinum toxin substrate 3 [K07861]
* CSNK1E (768234): casein kinase I [K08960; EC 2.7.11.1]
* 780968: E3 ubiquitin-protein ligase RBX1 [K03868; EC 2.3.2.32]
* RYK (781353): tyrosine-protein kinase RYK isoform X2 [K05128; EC 2.7.10.1]
* TCF7 (782690): transcription factor 7 [K02620]
* DAAM2 (783665): disheveled-associated activator of morphogenesis 2 isoform X2 [K04512]
* ROR1 (783965): inactive tyrosine-protein kinase transmembrane receptor ROR1 isoform X1 [K05122; EC 2.7.10.1]
* RNF43 (784035): E3 ubiquitin-protein ligase RNF43 precursor [K15694; EC 2.3.2.27]
* PRICKLE1 (785152): prickle-like protein 1 [K04511]
* CSNK1B (785423): casein kinase I isoform beta [K08957; EC 2.7.11.1]
* ROR2 (785924): tyrosine-protein kinase transmembrane receptor ROR2 precursor [K05123; EC 2.7.10.1]
* NFATC4 (788119): nuclear factor of activated T-cells, cytoplasmic 4 [K17334]
* NKD2 (789390): protein naked cuticle homolog 2 [K03213]
* WNT4 (789600): protein Wnt-4 isoform X1 [K00408]
* PPP3CB (790867): serine/threonine-protein phosphatase 2B catalytic subunit beta isoform [K04348; EC 3.1.3.16]
* GSK3B (790875): glycogen synthase kinase-3 beta [K03083; EC 2.7.11.26]

[Compounds on the reference map, across all species]
Calcium cation

Name of this pathway: Wnt signaling pathway - Bos taurus (cow)
KEGG pathway bta04310
Class: Environmental Information Processing > Signal transduction

Wnt proteins are secreted morphogens that are required for basic developmental processes, such as cell-fate specification, progenitor-cell proliferation and the control of asymmetric cell division, in many different species and organs. There are at least three different Wnt pathways: the canonical pathway, the planar cell polarity (PCP) pathway and the Wnt/Ca2+ pathway. In the canonical Wnt pathway, the major effect of Wnt ligand binding to its receptor is the stabilization of cytoplasmic beta-catenin through inhibition of the bea-catenin degradation complex. Beta-catenin is then free to enter the nucleus and activate Wnt-regulated genes through its interaction with TCF (T-cell factor) family transcription factors and concomitant recruitment of coactivators. Planar cell polarity (PCP) signaling leads to the activation of the small GTPases RHOA (RAS homologue gene-family member A) and RAC1, which activate the stress kinase JNK (Jun N-terminal kinase) and ROCK (RHO-associated coiled-coil-containing protein kinase 1) and leads to remodelling of the cytoskeleton and changes in cell adhesion and motility. WNT-Ca2+ signalling is mediated through G proteins and phospholipases and leads to transient increases in cytoplasmic free calcium that subsequently activate the kinase PKC (protein kinase C) and CAMKII (calcium calmodulin mediated kinase II) and the phosphatase calcineurin.

[Related pathways]
* MAPK signaling pathway; Cell cycle; p53 signaling pathway; Ubiquitin mediated proteolysis; TGF-beta signaling pathway; Focal adhesion; Adherens junction; Alzheimer disease

[References]
* Hatsell S et al. Beta-catenin and Tcfs in mammary development and cancer. J Mammary Gland Biol Neoplasia 8:145-58 (2003) doi:10.1023/A:1025944723047
* Yang Y. Wnts and wing: Wnt signaling in vertebrate limb development and musculoskeletal morphogenesis. Birth Defects Res Part C Embryo Today 69:305-17 (2003) doi:10.1002/bdrc.10026
* Kalderon D. Similarities between the Hedgehog and Wnt signaling pathways. Trends Cell Biol 12:523-31 (2002) doi:10.1016/S0962-8924(02)02388-7
* Nusse R. Wnts and Hedgehogs: lipid-modified proteins and similarities in signaling mechanisms at the cell surface. Development 130:5297-305 (2003) doi:10.1242/dev.00821
* Jope RS and Johnson GV. The glamour and gloom of glycogen synthase kinase-3. Trends Biochem Sci 29:95-102 (2004) doi:10.1016/j.tibs.2003.12.004
* Veeman MT et al. A second canon. Functions and mechanisms of beta-catenin-independent Wnt signaling. Dev Cell 5:367-77 (2003) doi:10.1016/S1534-5807(03)00266-1
* Sun TQ et al. PAR-1 is a Dishevelled-associated kinase and a positive regulator of Wnt signalling. Nat Cell Biol 3:628-36 (2001) doi:10.1038/35083016
* Saito-Diaz K et al. The way Wnt works: Components and mechanism. Growth Factors 31:1-31 (2013) doi:10.3109/08977194.2012.752737
* Carethers JM. Intersection of transforming growth factor-beta and Wnt signaling pathways in colorectal cancer and metastasis. Gastroenterology 137:33-6 (2009) doi:10.1053/j.gastro.2009.05.011
* Lin Z et al. The pseudoreceptor BMP and activin membrane-bound inhibitor positively modulates Wnt/beta-catenin signaling. J Biol Chem 283:33053-8 (2008) doi:10.1074/jbc.M804039200
* Niehrs C. The complex world of WNT receptor signalling. Nat Rev Mol Cell Biol 13:767-79 (2012) doi:10.1038/nrm3470
* Abou Ziki MD and Mani A. Wnt signaling, a novel pathway regulating blood pressure? State of the art review. Atherosclerosis 262:171-178 (2017) doi:10.1016/j.atherosclerosis.2017.05.001
* He Y et al. delta-Catenin interacts with LEF-1 and negatively regulates its transcriptional activity. Cell Biol Int 39:954-61 (2015) doi:10.1002/cbin.10465
* Esaki N et al. The Daple-CK1epsilon complex regulates Dvl2 phosphorylation and canonical Wnt signaling. Biochem Biophys Res Commun 532:406-413 (2020) doi:10.1016/j.bbrc.2020.08.066
* Yiew NKH et al. A novel role for the Wnt inhibitor APCDD1 in adipocyte differentiation: Implications for diet-induced obesity. J Biol Chem 292:6312-6324 (2017) doi:10.1074/jbc.M116.758078
